Organism: Aedoeadaptatus ivorii. Proteins placed by automatic annotation (unreviewed entries).

Sub-pathway: CoA from (R)-pantothenate
Step 1 of 5: pantothenate kinase (EC 2.7.1.33). Genes: coaX (NCTC13079_01332, A0A448V2X1)
  (R)-pantothenate + ATP = (R)-4'-phosphopantothenate + ADP + H(+) [RHEA:16373]
Step 3 of 5: phosphopantothenoylcysteine decarboxylase (EC 4.1.1.36); phosphopantothenate--cysteine ligase (CTP) (EC 6.3.2.5). Genes: coaBC (NCTC13079_00766, A0A3S5BW59)
  N-[(R)-4-phosphopantothenoyl]-L-cysteine + H(+) = (R)-4'-phosphopantetheine + CO2 [RHEA:16793]
  (R)-4'-phosphopantothenate + L-cysteine + CTP = N-[(R)-4-phosphopantothenoyl]-L-cysteine + CMP + diphosphate + H(+) [RHEA:19397]
Step 4 of 5: pantetheine-phosphate adenylyltransferase (EC 2.7.7.3). Genes: coaD (NCTC13079_00783, A0A3S4ZQK9)
  (R)-4'-phosphopantetheine + ATP + H(+) = 3'-dephospho-CoA + diphosphate [RHEA:19801]
Step 5 of 5: dephospho-CoA kinase (EC 2.7.1.24). Genes: coaE (NCTC13079_00632, A0A448V0V7)
  3'-dephospho-CoA + ATP = ADP + CoA + H(+) [RHEA:18245]

Pathway: coenzyme A biosynthesis (cofactor biosynthesis) in Aedoeadaptatus ivorii.
